S-adenosyl-L-methionine biosynthesis in Hymenobacter roseosalivarius DSM 11622

Class: Amino-acid biosynthesis. Proteins placed by automatic annotation (unreviewed entries).

Sub-pathway: S-adenosyl-L-methionine from L-methionine
Step 1 of 1: methionine adenosyltransferase (EC 2.5.1.6). Genes: metK (SAMN00120144_0510, A0A1W1VRH8)
  L-methionine + ATP + H2O = S-adenosyl-L-methionine + phosphate + diphosphate [RHEA:21080]
